Nostoc sp. NIES-4103

Carbohydrate-active enzymes of this genome, by CAZy family (locus or protein name [GenBank protein]).
Taxonomy ID: 2005458
Lineage: cellular organisms; Bacteria; Bacillati; Cyanobacteriota/Melainabacteria group; Cyanobacteriota; Cyanophyceae; Nostocales; Nostocaceae; Nostoc; unclassified Nostoc
Glycoside Hydrolases (GH) in 48 proteins; GlycosylTransferases (GT) in 135 proteins; Polysaccharide Lyases (PL) in 1 proteins; Carbohydrate Esterases (CE) in 6 proteins; Carbohydrate-Binding Modules (CBM) in 16 proteins

GH1 (2): NIES4103_55460 [BAZ52881.1]; NIES4103_26890 [BAZ50075.1]
GH2 (1): NIES4103_26760 [BAZ50062.1]
GH3 (1): NIES4103_51990 [BAZ52535.1]
GH13 (6): NIES4103_66390 [BAZ53955.1]; NIES4103_62080 [BAZ53529.1]; NIES4103_22650 [BAZ49653.1]; NIES4103_02440 [BAZ47642.1]; NIES4103_30350 [BAZ50419.1]; NIES4103_18290 [BAZ49218.1]
GH13+CBM20 (1): NIES4103_19990 [BAZ49387.1]
GH15 (1): NIES4103_19250 [BAZ49313.1]
GH18 (1): NIES4103_53120 [BAZ52647.1]
GH18+CBM2 (1): NIES4103_29170 [BAZ50301.1]
GH23 (1): NIES4103_40400 [BAZ51391.1]
GH25 (1): NIES4103_39410 [BAZ51292.1]
GH29 (1): NIES4103_67370 [BAZ54052.1]
GH31 (3): NIES4103_67640 [BAZ54079.1]; NIES4103_28150 [BAZ50201.1]; NIES4103_09120 [BAZ48304.1]
GH37 (1): NIES4103_02430 [BAZ47641.1]
GH38 (1): NIES4103_02680 [BAZ47666.1]
GH43 (1): NIES4103_26870 [BAZ50073.1]
GH57 (3): NIES4103_44270 [BAZ51769.1]; NIES4103_55800 [BAZ52915.1]; NIES4103_18230 [BAZ49212.1]
GH65 (1): NIES4103_32840 [BAZ50667.1]
GH73 (1): NIES4103_31180 [BAZ50502.1]
GH77 (2): NIES4103_57720 [BAZ53101.1]; NIES4103_11890 [BAZ48581.1]
GH100 (1): NIES4103_62540 [BAZ53574.1]
GH102 (2): NIES4103_50830 [BAZ52422.1]; NIES4103_20040 [BAZ49392.1]
GH104 (1): NIES4103_33850 [BAZ50768.1]
GH116 (1): NIES4103_52170 [BAZ52553.1]
GH133 (2): NIES4103_51420 [BAZ52481.1]; NIES4103_28410 [BAZ50227.1]
GH176 (1): NIES4103_45030 [BAZ51844.1]
GHnc (3): NIES4103_02410 [BAZ47639.1]; NIES4103_27670 [BAZ50153.1]; NIES4103_11850 [BAZ48577.1]
GT1 (4): NIES4103_68120 [BAZ54127.1]; NIES4103_42610 [BAZ51603.1]; NIES4103_32350 [BAZ50618.1]; NIES4103_29660 [BAZ50350.1]
GT2 (34): NIES4103_51890 [BAZ52526.1]; NIES4103_48140 [BAZ52155.1]; NIES4103_60360 [BAZ53362.1]; NIES4103_46920 [BAZ52033.1]; NIES4103_42720 [BAZ51614.1]; NIES4103_63860 [BAZ53703.1]; NIES4103_42710 [BAZ51613.1]; NIES4103_51730 [BAZ52511.1]; NIES4103_62550 [BAZ53575.1]; NIES4103_48250 [BAZ52166.1]; NIES4103_57420 [BAZ53071.1]; NIES4103_15440 [BAZ48933.1]; NIES4103_00440 [BAZ47443.1]; NIES4103_31920 [BAZ50575.1]; NIES4103_38810 [BAZ51232.1]; NIES4103_08590 [BAZ48252.1]; NIES4103_38940 [BAZ51245.1]; NIES4103_15420 [BAZ48931.1]; NIES4103_05470 [BAZ47942.1]; NIES4103_08580 [BAZ48251.1]; NIES4103_08540 [BAZ48247.1]; NIES4103_08430 (fragment) [BAZ48236.1]; NIES4103_05500 [BAZ47945.1]; NIES4103_05400 [BAZ47935.1]; NIES4103_38820 [BAZ51233.1]; NIES4103_38830 [BAZ51234.1]; NIES4103_29520 [BAZ50336.1]; NIES4103_05310 [BAZ47926.1]; NIES4103_05150 [BAZ47910.1]; NIES4103_31720 [BAZ50556.1]; NIES4103_08610 (fragment) [BAZ48254.1]; NIES4103_38900 [BAZ51241.1]; NIES4103_31710 [BAZ50555.1]; NIES4103_27060 [BAZ50092.1]
GT4 (63): NIES4103_65020 [BAZ53818.1]; NIES4103_49760 [BAZ52316.1]; NIES4103_67460 [BAZ54061.1]; NIES4103_51720 [BAZ52510.1]; NIES4103_67510 [BAZ54066.1]; NIES4103_51710 [BAZ52509.1]; NIES4103_48220 [BAZ52163.1]; NIES4103_52600 [BAZ52595.1]; NIES4103_52480 [BAZ52584.1]; NIES4103_58250 [BAZ53153.1]; NIES4103_67480 [BAZ54063.1]; NIES4103_63480 [BAZ53665.1]; NIES4103_60540 [BAZ53379.1]; NIES4103_55770 [BAZ52912.1]; NIES4103_58240 [BAZ53152.1]; NIES4103_65040 [BAZ53820.1]; NIES4103_64270 [BAZ53744.1]; NIES4103_43950 [BAZ51737.1]; NIES4103_60550 (fragment) [BAZ53380.1]; NIES4103_66680 [BAZ53984.1]; NIES4103_62160 [BAZ53537.1]; NIES4103_23880 [BAZ49776.1]; NIES4103_05420 [BAZ47937.1]; NIES4103_25240 [BAZ49911.1]; NIES4103_05460 [BAZ47941.1]; NIES4103_18280 [BAZ49217.1]; NIES4103_05530 [BAZ47948.1]; NIES4103_06040 [BAZ47999.1]; NIES4103_05380 [BAZ47933.1]; NIES4103_26880 [BAZ50074.1]; NIES4103_05350 [BAZ47930.1]; NIES4103_08770 [BAZ48270.1]; NIES4103_31730 [BAZ50557.1]; NIES4103_08600 [BAZ48253.1]; NIES4103_00620 (fragment) [BAZ47461.1]; NIES4103_32850 [BAZ50668.1]; NIES4103_04410 [BAZ47837.1]; NIES4103_08740 [BAZ48267.1]; NIES4103_29470 [BAZ50331.1]; NIES4103_08570 [BAZ48250.1]; NIES4103_05330 [BAZ47928.1]; NIES4103_03400 [BAZ47737.1]; NIES4103_05360 [BAZ47931.1]; NIES4103_15400 [BAZ48929.1]; NIES4103_03760 [BAZ47772.1]; NIES4103_35750 [BAZ50952.1]; NIES4103_05660 [BAZ47961.1]; NIES4103_35450 [BAZ50922.1]; NIES4103_31690 [BAZ50553.1]; NIES4103_29720 [BAZ50356.1]; NIES4103_39280 [BAZ51279.1]; NIES4103_31940 [BAZ50577.1]; NIES4103_08560 [BAZ48249.1]; NIES4103_23150 [BAZ49703.1]; NIES4103_05440 [BAZ47939.1]; NIES4103_35760 [BAZ50953.1]; NIES4103_00610 (fragment) [BAZ47460.1]; NIES4103_05410 [BAZ47936.1]; NIES4103_08710 [BAZ48264.1]; NIES4103_05520 [BAZ47947.1]; NIES4103_21060 [BAZ49494.1]; NIES4103_08780 [BAZ48271.1]; NIES4103_08490 [BAZ48242.1]
GT4+GT4 (1): NIES4103_35780 [BAZ50955.1]
GT5 (2): NIES4103_40950 [BAZ51446.1]; NIES4103_30150 [BAZ50399.1]
GT9 (1): NIES4103_09680 [BAZ48360.1]
GT14 (1): NIES4103_10620 [BAZ48454.1]
GT19 (1): NIES4103_53210 (LpxB) [BAZ52656.1]
GT21 (1): NIES4103_42890 [BAZ51631.1]
GT23 (1): NIES4103_06680 [BAZ48063.1]
GT26 (2): NIES4103_62230 [BAZ53544.1]; NIES4103_20780 (RffM) [BAZ49466.1]
GT28 (3): NIES4103_26260 (Ugtp_1) [BAZ50012.1]; NIES4103_06300 [BAZ48025.1]; NIES4103_26280 (Ugtp_2) [BAZ50014.1]
GT35 (2): NIES4103_33300 [BAZ50713.1]; NIES4103_20640 (fragment) [BAZ49452.1]
GT39 (1): NIES4103_01940 [BAZ47592.1]
GT41 (2): NIES4103_47930 [BAZ52134.1]; NIES4103_64280 [BAZ53745.1]
GT51 (5): NIES4103_58630 [BAZ53191.1]; NIES4103_51330 [BAZ52472.1]; NIES4103_21480 [BAZ49536.1]; NIES4103_39250 [BAZ51276.1]; NIES4103_18160 [BAZ49205.1]
GT119 (2): NIES4103_19810 [BAZ49369.1]; NIES4103_52340 [BAZ52570.1]
GT121 (1): NIES4103_46750 [BAZ52016.1]
GTnc (8): NIES4103_65010 [BAZ53817.1]; NIES4103_53950 [BAZ52730.1]; NIES4103_23870 [BAZ49775.1]; NIES4103_40930 [BAZ51444.1]; NIES4103_03700 [BAZ47766.1]; NIES4103_05540 [BAZ47949.1]; NIES4103_18380 [BAZ49227.1]; NIES4103_27090 [BAZ50095.1]
PLnc (1): NIES4103_39310 [BAZ51282.1]
CE4 (4): NIES4103_55410 [BAZ52876.1]; NIES4103_53920 [BAZ52727.1]; NIES4103_62650 [BAZ53585.1]; NIES4103_37640 (fragment) [BAZ51140.1]
CE9 (1): NIES4103_22820 [BAZ49670.1]
CE11 (1): NIES4103_53240 [BAZ52659.1]
CBM13 (2): NIES4103_32330 [BAZ50616.1]; NIES4103_32320 (AbfB) [BAZ50615.1]
CBM14 (2): NIES4103_59200 [BAZ53247.1]; NIES4103_59170 [BAZ53244.1]
CBM20 (1): NIES4103_30140 [BAZ50398.1]
CBM48+GH13 (7): NIES4103_66470 (fragment) [BAZ53963.1]; NIES4103_41840 [BAZ51527.1]; NIES4103_11730 [BAZ48565.1]; NIES4103_28440 [BAZ50230.1]; NIES4103_02270 [BAZ47625.1]; NIES4103_28520 [BAZ50238.1]; NIES4103_02450 [BAZ47643.1]
CBM50 (2): NIES4103_40800 [BAZ51431.1]; NIES4103_09620 [BAZ48354.1]